L-kynurenine degradation in Wallemia mellicola CBS 633.66

Class: Amino-acid degradation. Proteins placed by automatic annotation (unreviewed entries).

Sub-pathway: L-alanine and anthranilate from L-kynurenine
Step 1 of 1: kynureninase (EC 3.7.1.3). Genes: BNA5 (WALSEDRAFT_60416, I4YBS3)
  L-kynurenine + H2O = anthranilate + L-alanine + H(+) [RHEA:16813]
  3-hydroxy-L-kynurenine + H2O = 3-hydroxyanthranilate + L-alanine + H(+) [RHEA:25143]
